Isoquinoline alkaloid biosynthesis in Drosophila pseudoobscura pseudoobscura
Subsystem of Path2Models BMID000000141354, a genome-scale metabolic model of Drosophila pseudoobscura pseudoobscura. It holds 6 reactions and 7 genes.
The model assigns no subsystems; reactions are grouped by the KEGG pathway of their KEGG reaction, so a group may be only a fragment of its pathway. Arrows are two-way because the pipeline did not curate directions.

reaction | equation | compartment | EC | gene rule | PMID
L-tyrosine:2-oxoglutarate aminotransferase | 2-oxoglutarate + L-tyrosine zwitterion ⇌ 3-(4-hydroxyphenyl)pyruvate + L-glutamate | intracellular | 2.6.1.1, 2.6.1.5, 2.6.1.57, 2.6.1.9 | Dpse_GA13109 or Dpse_GA18050 or Dpse_GA24132 | -
L-Tyrosine:oxygen oxidoreductase (deaminating) | H(+) + H2O + dioxygen + L-tyrosine zwitterion ⇌ H(+) + NH4(+) + 3-(4-hydroxyphenyl)pyruvate + hydrogen peroxide | intracellular | 1.4.3.2 | Dpse_GA13109 or Dpse_GA18050 or Dpse_GA24132 | -
4-(2-Aminoethyl)-1,2-benzenediol:oxygen oxidoreductase(deaminating)(flavin-containing) | H2O + dopamine + dioxygen ⇌ 3,4-dihydroxyphenylacetaldehyde + NH4(+) + hydrogen peroxide | intracellular | 1.4.3.21, 1.4.3.4, 1.4.3.6, 1.4.9.2 | Dpse_GA12404 | -
1,2-Benzenediol:oxygen oxidoreductase | dioxygen + 2 L-tyrosine zwitterion ⇌ 2 L-dopa zwitterion | intracellular | 1.10.3.1, 1.14.18.1 | Dpse_GA19121 or Dpse_GA10085 | -
3,4-Dihydroxy-L-phenylalanine carboxy-lyase | H(+) + L-dopa zwitterion ⇌ CO(2) + dopamine | intracellular | 4.1.1.25, 4.1.1.28 | Dpse_GA10503 | -
L-tyrosine carboxy-lyase (tyramine-forming) | H(+) + L-tyrosine zwitterion ⇌ CO(2) + tyramine | intracellular | 4.1.1.25, 4.1.1.28 | Dpse_GA10503 | -

Genes: Dpse_GA13109, Dpse_GA18050, Dpse_GA24132, Dpse_GA12404, Dpse_GA10503, Dpse_GA19121, Dpse_GA10085